D-alanine biosynthesis in Brasilonema sennae CENA114

Class: Amino-acid biosynthesis. Proteins placed by automatic annotation (unreviewed entries).

Sub-pathway: D-alanine from L-alanine
Step 1 of 1: alanine racemase (EC 5.1.1.1). Genes: DP114_04240 (A0A856MA50)
  L-alanine = D-alanine [RHEA:20249]
